Organism: Setaria italica

Inferred computationally, by protein orthology, from the curated rice pathway; names of forms and residue numbers follow that pathway's proteins.

Steps (the source gives no order):

Step 1: trans-zeatin+UDP-D-glucose->trans-zeatin-7-N-glucoside+UDP
trans-zeatin + UDP-Glc => trans-zeatin-7-N-glucoside + UDP
Takes place in: cytosol
Where:
  UDP-Glc = UDP-alpha-D-glucose(2-)

Step 2: dihydrozeatin+UDP-D-glucose->dihydrozeatin-7-N-dihydrozeatin+UDP
dihydrozeatin + UDP-Glc => dihydrozeatin-7-N-dihydrozeatin + UDP
Takes place in: cytosol

Step 3: isopentenyladenine+UDP-D-glucose->isopentenyladenine-7-N-glucoside+UDP
isopentenyladenine + UDP-Glc => isopentenyladenine-7-N-glucoside + UDP
Takes place in: cytosol
Where:
  isopentenyladenine = N(6)-dimethylallyladenine

Step 4: benzyladenine+UDP-D-glucose->benzyladenine-7-N-glucoside+UDP
benzyladenine + UDP-Glc => benzyladenine-7-N-glucoside + UDP
Takes place in: cytosol
Where:
  benzyladenine = N-benzyladenine

Step 5: kinetin+UDP-D-glucose->kinetin-7-N-glucoside+UDP
kinetin + UDP-Glc => kinetin-7-N-glucoside + UDP
Takes place in: cytosol

Step 6: cis-zeatin+UDP-D-glucose->cis-zeatin-7-N-glucoside+UDP
cis-zeatin + UDP-Glc => cis-zeatin-7-N-glucoside + UDP
Takes place in: cytosol
Catalyst: UDP glucosyltransferase, hexosyltransferase activity (EC 2.4.1)
Where:
  UDP glucosyltransferase = any of Homologues of cytokinin-N-glucosyltransferase 1 (LOC_OS03G60960.1), Homologues of UDP-glucoronosyl and UDP-glucosyl transferase domain containing protein (LOC_OS07G13770.1), LOC101784200
  Homologues of cytokinin-N-glucosyltransferase 1 (LOC_OS03G60960.1) = any of LOC101785081, LOC106804111, LOC101785893, LOC101784691
  Homologues of UDP-glucoronosyl and UDP-glucosyl transferase domain containing protein (LOC_OS07G13770.1) = any of SETIT_032090mg, LOC101753732

Step 7: trans-zeatin-O-glucoside+UDP-D-glucose->trans-zeatin-O-glucoside-7-N-glucoside+UDP
trans-zeatin-O-glucoside + UDP-Glc => trans-zeatin-O-glucoside-7-N-glucoside + UDP
Takes place in: cytosol

Members (7): LOC101753732, LOC101784200, LOC101784691, LOC101785081, LOC101785893, LOC106804111, SETIT_032090mg

These steps make up the pathway: Cytokinins 7-N-glucoside biosynthesis
Plant Reactome R-SIT-1119292; GO: cytokinin biosynthetic process (GO:0009691)

Parent pathway: Hormone signaling, transport, and metabolism